Organism: Amycolatopsis umgeniensis. Proteins placed by automatic annotation (unreviewed entries).

Sub-pathway: pyridoxine 5'-phosphate from D-erythrose 4-phosphate
Step 3 of 5: phosphoserine transaminase (EC 2.6.1.52). Genes: serC (HDA45_003273, A0A841AZB1)
  O-phospho-L-serine + 2-oxoglutarate = 3-phosphooxypyruvate + L-glutamate [RHEA:14329]
  4-(phosphooxy)-L-threonine + 2-oxoglutarate = (R)-3-hydroxy-2-oxo-4-phosphooxybutanoate + L-glutamate [RHEA:16573]

Pathway: pyridoxine 5'-phosphate biosynthesis (cofactor biosynthesis) in Amycolatopsis umgeniensis.
